Folate biosynthesis - Brevibacterium casei
KEGG pathway bcau00790
Organism: Brevibacterium casei (Prokaryotes > Bacteria > Actinomycetota > Brevibacterium)
The steps and any description are KEGG's general ones. This genome's genes are matched to them by orthology.
Class: Metabolism > Metabolism of cofactors and vitamins

Molybdenum cofactor biosynthesis, GTP => molybdenum cofactor (module M00880, partly present)
Step 1: GTP => (8S)-3',8-Cyclo-7,8-dihydroguanosine 5'-triphosphate. GTP + S-Adenosyl-L-methionine + Reduced acceptor <=> (8S)-3',8-Cyclo-7,8-dihydroguanosine 5'-triphosphate + 5'-Deoxyadenosine + L-Methionine + Acceptor (R09394, EC 4.1.99.22). Catalysed by GTP 3',8-cyclase: moaA (I6G59_11945).
Step 2: (8S)-3',8-Cyclo-7,8-dihydroguanosine 5'-triphosphate => Precursor Z. (8S)-3',8-Cyclo-7,8-dihydroguanosine 5'-triphosphate + H2O <=> Precursor Z + Diphosphate (R11372, EC 4.6.1.17). Catalysed by cyclic pyranopterin monophosphate synthase: moaC (I6G59_11955).
Step 3: Precursor Z => Molybdopterin. Precursor Z + 2 Thiocarboxy-[sulfur-carrier protein] <=> Molybdopterin + 2 Sulfur-carrier protein (R09395, EC 2.8.1.12). Catalysed by molybdopterin synthase catalytic subunit: I6G59_11960.
Step 4: Molybdopterin => Adenylated molybdopterin. Reaction R09726. No gene is listed for this step.
Step 5: Adenylated molybdopterin => Molybdoenzyme molybdenum cofactor. Adenylated molybdopterin + Molybdate <=> Molybdoenzyme molybdenum cofactor + AMP + H2O (R09735, EC 2.10.1.1). Catalysed by molybdopterin molybdotransferase: I6G59_11930, I6G59_11950.

Further reactions
  GTP => Formamidopyrimidine nucleoside triphosphate. GTP + H2O <=> Formamidopyrimidine nucleoside triphosphate (R00428, EC 3.5.4.16). Catalysed by GTP cyclohydrolase IA: folE (I6G59_08100).
  Formamidopyrimidine nucleoside triphosphate => 2,5-Diaminopyrimidine nucleoside triphosphate. Formamidopyrimidine nucleoside triphosphate + H2O <=> 2,5-Diaminopyrimidine nucleoside triphosphate + Formate (R05046, EC 3.5.4.16). Catalysed by GTP cyclohydrolase IA: folE.
  2,5-Diaminopyrimidine nucleoside triphosphate <=> 2,5-Diamino-6-(5'-triphosphoryl-3',4'-trihydroxy-2'-oxopentyl)-amino-4-oxopyrimidine (R05048, EC 3.5.4.16). Catalysed by GTP cyclohydrolase IA: folE.
  2,5-Diamino-6-(5'-triphosphoryl-3',4'-trihydroxy-2'-oxopentyl)-amino-4-oxopyrimidine => 7,8-Dihydroneopterin 3'-triphosphate. 7,8-Dihydroneopterin 3'-triphosphate + H2O <=> 2,5-Diamino-6-(5'-triphosphoryl-3',4'-trihydroxy-2'-oxopentyl)-amino-4-oxopyrimidine (R04639, EC 3.5.4.16). Catalysed by GTP cyclohydrolase IA: folE.
  7,8-Dihydroneopterin => 6-(Hydroxymethyl)-7,8-dihydropterin. 7,8-Dihydroneopterin <=> Glycolaldehyde + 6-(Hydroxymethyl)-7,8-dihydropterin (R03504, EC 4.1.2.25). Catalysed by dihydroneopterin aldolase / 2-amino-4-hydroxy-6-hydroxymethyldihydropteridine diphosphokinase: folK (I6G59_08110).
  6-(Hydroxymethyl)-7,8-dihydropterin => 6-Hydroxymethyl-7,8-dihydropterin diphosphate. ATP + 6-(Hydroxymethyl)-7,8-dihydropterin <=> AMP + 6-Hydroxymethyl-7,8-dihydropterin diphosphate (R03503, EC 2.7.6.3). Catalysed by dihydroneopterin aldolase / 2-amino-4-hydroxy-6-hydroxymethyldihydropteridine diphosphokinase: folK.
  6-(Hydroxymethyl)-7,8-dihydropterin => Dihydropteroate. 6-(Hydroxymethyl)-7,8-dihydropterin + 4-Aminobenzoate <=> Dihydropteroate + H2O (R03066, EC 2.5.1.15). Catalysed by dihydropteroate synthase: folP (I6G59_08105), folP (I6G59_11060).
  6-Hydroxymethyl-7,8-dihydropterin diphosphate => Dihydropteroate. 6-Hydroxymethyl-7,8-dihydropterin diphosphate + 4-Aminobenzoate <=> Diphosphate + Dihydropteroate (R03067, EC 2.5.1.15). Catalysed by dihydropteroate synthase: folP.
  Dihydropteroate => Dihydrofolate. ATP + Dihydropteroate + L-Glutamate <=> ADP + Orthophosphate + Dihydrofolate (R02237, EC 6.3.2.12, 6.3.2.17). Catalysed by dihydrofolate synthase / folylpolyglutamate synthase: I6G59_11605.
  GTP => 2,5-Diamino-6-(5-phospho-D-ribosylamino)pyrimidin-4(3H)-one. GTP + 4 H2O <=> Formate + 2,5-Diamino-6-(5-phospho-D-ribosylamino)pyrimidin-4(3H)-one + 2 Orthophosphate (R00425, EC 3.5.4.25). Catalysed by 3,4-dihydroxy 2-butanone 4-phosphate synthase / GTP cyclohydrolase II: ribA (I6G59_02030).
  Tetrahydrofolate <=> THF-L-glutamate. ATP + Tetrahydrofolate + L-Glutamate <=> ADP + Orthophosphate + THF-L-glutamate (R00942, EC 6.3.2.17). Catalysed by dihydrofolate synthase / folylpolyglutamate synthase: I6G59_11605.
  4a-Hydroxytetrahydrobiopterin => Dihydrobiopterin. 4a-Hydroxytetrahydrobiopterin <=> Dihydrobiopterin + H2O (R04734, EC 4.2.1.96). Catalysed by 4a-hydroxytetrahydrobiopterin dehydratase: I6G59_01420.
  Molybdoenzyme molybdenum cofactor => Guanylyl molybdenum cofactor. Molybdoenzyme molybdenum cofactor + GTP <=> Guanylyl molybdenum cofactor + Diphosphate (R11581, EC 2.7.7.77). Catalysed by molybdenum cofactor guanylyltransferase: I6G59_01935.
  Chorismate => 4-Amino-4-deoxychorismate. Chorismate + L-Glutamine <=> 4-Amino-4-deoxychorismate + L-Glutamate (R01716, EC 2.6.1.85). Catalysed by para-aminobenzoate synthetase component II: I6G59_04040; para-aminobenzoate synthetase: pabB (I6G59_14770).
  4-Amino-4-deoxychorismate => 4-Aminobenzoate. 4-Amino-4-deoxychorismate <=> 4-Aminobenzoate + Pyruvate (R05553, EC 4.1.3.38). Catalysed by 4-amino-4-deoxychorismate lyase: I6G59_02720.
  THF-polyglutamate <=> THF-polyglutamate. ATP + THF-polyglutamate(n) + L-Glutamate <=> ADP + Orthophosphate + THF-polyglutamate(n+1) (R04241, EC 6.3.2.17). Catalysed by dihydrofolate synthase / folylpolyglutamate synthase: I6G59_11605.

Compounds on the reference map, across all species
GTP; Tetrahydrofolate; 5-Phospho-alpha-D-ribose 1-diphosphate; 4-Hydroxybenzoate; Chorismate; Glycolaldehyde; Dihydrobiopterin; Tetrahydrobiopterin; Dihydrofolate; Folate; 4-Aminobenzoate; Sepiapterin; Dihydropteroate; 5,6,7,8-Tetrahydromethanopterin; 6-(Hydroxymethyl)-7,8-dihydropterin; 2,5-Diamino-6-(5-phospho-D-ribosylamino)pyrimidin-4(3H)-one; Pyrimidodiazepine; 7,8-Dihydrobiopterin; THF-polyglutamate; 6-Pyruvoyltetrahydropterin; 6-Lactoyl-5,6,7,8-tetrahydropterin; 6-Hydroxymethyl-7,8-dihydropterin diphosphate; 7,8-Dihydroneopterin; 7,8-Dihydroneopterin 3'-triphosphate; Formamidopyrimidine nucleoside triphosphate; 2,5-Diaminopyrimidine nucleoside triphosphate; Molybdopterin; Dihydroneopterin phosphate; Neopterin; 7,8-Dihydromethanopterin; 2,5-Diamino-6-(5'-triphosphoryl-3',4'-trihydroxy-2'-oxopentyl)-amino-4-oxopyrimidine; Biopterin; THF-L-glutamate; 4-Amino-4-deoxychorismate; 4a-Hydroxytetrahydrobiopterin; 7-Cyano-7-carbaguanine; 7-Aminomethyl-7-carbaguanine; Molybdoenzyme molybdenum cofactor; Precursor Z; Tetrahydrosarcinapterin; Adenylated molybdopterin; Guanylyl molybdenum cofactor; 6-Carboxy-5,6,7,8-tetrahydropterin; 7-Carboxy-7-carbaguanine; L-threo-Tetrahydrobiopterin; 4-(beta-D-Ribofuranosyl)aniline 5'-phosphate; N-[(7,8-Dihydropterin-6-yl)methyl]-4-(beta-D-ribofuranosyl)aniline 5'-phosphate; 7,8-Dihydroneopterin 2'-phosphate; 7,8-Dihydroneopterin 2',3'-cyclic phosphate; 5,6,7,8-Tetrahydromonapterin; 7,8-Dihydromonapterin; 7,8-Dihydroxanthopterin; 7,8-Dihydromonapterin 3'-triphosphate; 4-(beta-D-Ribofuranosyl)phenol 5'-phosphate; (8S)-3',8-Cyclo-7,8-dihydroguanosine 5'-triphosphate; Cytidylyl molybdenum cofactor; Thio-molybdenum cofactor; 6-(1'-Hydroxy-2'-oxopropyl)-tetrahydropterin

Related pathways
  Purine metabolism; Benzoate degradation; Phenylalanine, tyrosine and tryptophan biosynthesis; One carbon pool by folate; Methane metabolism
